A KEGG organism pathway
Organism: Chitinophaga pollutisoli (Prokaryotes > Bacteria > Bacteroidota > Chitinophaga)
Derived from the reference map by orthology, which does not show that the pathway is active here.
Only part of this genome's gene assignments is listed here.

Reactions
  Glutaryl-CoA => Crotonoyl-CoA. Glutaryl-CoA + Electron-transferring flavoprotein <=> Crotonoyl-CoA + Reduced electron-transferring flavoprotein + CO2 (R02488, EC 1.3.8.6). Catalysed by glutaryl-CoA dehydrogenase: WJU16_20385.
  Enzyme N6-(dihydrolipoyl)lysine => Enzyme N6-(lipoyl)lysine. Enzyme N6-(dihydrolipoyl)lysine + NAD+ <=> Enzyme N6-(lipoyl)lysine + NADH + H+ (R07618, EC 1.8.1.4). Catalysed by dihydrolipoyl dehydrogenase: lpdA (WJU16_12955), lpdA (WJU16_21165).
  4-Trimethylammoniobutanal => 4-Trimethylammoniobutanoate. 4-Trimethylammoniobutanal + NAD+ + H2O <=> 4-Trimethylammoniobutanoate + NADH + H+ (R03283, EC 1.2.1.3). Catalysed by aldehyde dehydrogenase (NAD+): WJU16_14775.

Name of this pathway: Lysine degradation - Chitinophaga pollutisoli
KEGG pathway cpol00310
Class: Metabolism > Amino acid metabolism
